# Encephalitozoon romaleae SJ-2008 (Encro1)

Carbohydrate-active enzymes of this genome, by CAZy family (JGI protein ids).
Taxonomy ID: 1178016
Lineage: cellular organisms; Eukaryota; Opisthokonta; Fungi; Fungi incertae sedis; Microsporidia; Apansporoblastina; Unikaryonidae; Encephalitozoon; Encephalitozoon romaleae
PMID: 22802648
Glycoside Hydrolases (GH) in 2 proteins; GlycosylTransferases (GT) in 8 proteins

GH19 (1): 1698
GH37 (1): 614
GT2 (2): 882; 122
GT4 (1): 1686
GT15 (1): 889
GT20 (2): 58; 65
GT39 (1): 607
GT76 (1): 1721